7,8-dihydroneopterin triphosphate biosynthesis in Paenibacillus durus

Class: Cofactor biosynthesis. Proteins placed by automatic annotation (unreviewed entries).

Sub-pathway: 7,8-dihydroneopterin triphosphate from GTP
Step 1 of 1: GTP cyclohydrolase I (EC 3.5.4.16). Genes: folE (PDUR_03230, A0A089HJ50)
  GTP + H2O = 7,8-dihydroneopterin 3'-triphosphate + formate + H(+) [RHEA:17473]
